Organism: Brassica rapa
Source: MapMan bin assignment (PLAZA 5.0)

Genes assigned to this bin (2):
- BraA06t24765Z
- BraA07t31719Z

MapMan bin: RNA processing > pre-mRNA splicing > U1/U2/U4/U5-associated Sm accessory ribonucleoprotein complex > component Sm-D3
Identifier: 16.2.2.4
Parent bin: RNA processing > pre-mRNA splicing > U1/U2/U4/U5-associated Sm accessory ribonucleoprotein complex
